Pyruvate fermentation to lactate in Kocuria coralli

Class: Fermentation. Proteins placed by automatic annotation (unreviewed entries).

Sub-pathway: (S)-lactate from pyruvate
Step 1 of 1: L-lactate dehydrogenase (EC 1.1.1.27). Genes: ldh (FCK90_02410, A0A5J5L0A6)
  (S)-lactate + NAD(+) = pyruvate + NADH + H(+) [RHEA:23444]
